One subsystem of EMBL GEMs Sinomonas humi MUSC 117, a genome-scale metabolic model of Sinomonas humi MUSC 117: 5 reactions and 7 genes.
The model file names no subsystems; reactions are grouped by the subsystem or pathway that their identifiers have in BiGG, VMH, KEGG or MetaCyc, so a group may be only a fragment of its pathway.

- ATP + L-Glutamate + Ammonium → ADP + L-Glutamine + H+ + Phosphate in the cytosol. Glutamine synthetase (EC 6.3.1.2), encoded by WP_043123035.1.
- L-Glutamine + H2O → L-Glutamate + Ammonium in the cytosol. Glutaminase (EC 6.3.5.5), encoded by WP_043121784.1 or WP_043124800.1.
- L-Glutamate + H+ → 4-Aminobutanoate + CO2 in the cytosol. Glutamate Decarboxylase (EC 4.1.1.15), encoded by WP_043119251.1.
- L-Glutamate + H2O + NAD+ → 2-Oxoglutarate + H+ + NADH + Ammonium in the cytosol. Glutamate dehydrogenase  NAD (EC 1.4.1.4), encoded by WP_043127504.1.
- 2-Oxoglutarate + L-Glutamine + H+ + NADPH → 2 L-Glutamate + NADP+ in the cytosol. Glutamate synthase (NADPH) (EC 1.4.1.13), encoded by WP_043119691.1 and WP_043119693.1.

Genes: WP_043123035.1, WP_043119251.1, WP_043127504.1, WP_043121784.1, WP_043124800.1, WP_043119691.1, WP_043119693.1

Subsystem: Glutamate metabolism